A KEGG organism pathway
Organism: Gilliamella apicola (Prokaryotes > Bacteria > other Gammaproteobacteria > Gilliamella)
Genes are placed on KEGG's reference pathway by orthology. The organism may not use every step.

## Reaction sequence 1 (genes listed for only part of it)
1) Malonyl-[acyl-carrier protein] => Malonyl-[acp] methyl ester. Reaction R09543. No gene is listed for this step.
2) Malonyl-[acp] methyl ester => 3-Ketoglutaryl-[acp] methyl ester. Malonyl-[acp] methyl ester + Malonyl-[acyl-carrier protein] <=> 3-Ketoglutaryl-[acp] methyl ester + CO2 + Acyl-carrier protein (R10115, EC 2.3.1.179, 2.3.1.41). Catalysed by 3-oxoacyl-[acyl-carrier-protein] synthase I: GAPWK_1745; 3-oxoacyl-[acyl-carrier-protein] synthase II: GAPWK_2433.
3) 3-Ketoglutaryl-[acp] methyl ester => 3-Hydroxyglutaryl-[acp] methyl ester. 3-Ketoglutaryl-[acp] methyl ester + NADPH + H+ <=> 3-Hydroxyglutaryl-[acp] methyl ester + NADP+ (R10116, EC 1.1.1.100). Catalysed by 3-oxoacyl-[acyl-carrier protein] reductase: GAPWK_2237, GAPWK_2435.
4) 3-Hydroxyglutaryl-[acp] methyl ester => Enoylglutaryl-[acp] methyl ester. 3-Hydroxyglutaryl-[acp] methyl ester <=> Enoylglutaryl-[acp] methyl ester + H2O (R10117, EC 4.2.1.59). Catalysed by 3-hydroxyacyl-[acyl-carrier-protein] dehydratase: GAPWK_2752.
5) Enoylglutaryl-[acp] methyl ester => Glutaryl-[acp] methyl ester. Enoylglutaryl-[acp] methyl ester + NADPH + H+ <=> Glutaryl-[acp] methyl ester + NADP+ (R10118, EC 1.3.1.10). Catalysed by enoyl-[acyl-carrier protein] reductase I: GAPWK_0171.
6) Glutaryl-[acp] methyl ester => 3-Ketopimeloyl-[acp] methyl ester. Glutaryl-[acp] methyl ester + Malonyl-[acyl-carrier protein] <=> 3-Ketopimeloyl-[acp] methyl ester + CO2 + Acyl-carrier protein (R10119, EC 2.3.1.179, 2.3.1.41). Catalysed by 3-oxoacyl-[acyl-carrier-protein] synthase I: GAPWK_1745; 3-oxoacyl-[acyl-carrier-protein] synthase II: GAPWK_2433.
7) 3-Ketopimeloyl-[acp] methyl ester => 3-Hydroxypimeloyl-[acp] methyl ester. 3-Ketopimeloyl-[acp] methyl ester + NADPH + H+ <=> 3-Hydroxypimeloyl-[acp] methyl ester + NADP+ (R10120, EC 1.1.1.100). Catalysed by 3-oxoacyl-[acyl-carrier protein] reductase: GAPWK_2237, GAPWK_2435.
8) 3-Hydroxypimeloyl-[acp] methyl ester => Enoylpimeloyl-[acp] methyl ester. 3-Hydroxypimeloyl-[acp] methyl ester <=> Enoylpimeloyl-[acp] methyl ester + H2O (R10121, EC 4.2.1.59). Catalysed by 3-hydroxyacyl-[acyl-carrier-protein] dehydratase: GAPWK_2752.
9) Enoylpimeloyl-[acp] methyl ester => Pimeloyl-[acyl-carrier protein] methyl ester. Enoylpimeloyl-[acp] methyl ester + NADPH + H+ <=> Pimeloyl-[acyl-carrier protein] methyl ester + NADP+ (R10122, EC 1.3.1.10). Catalysed by enoyl-[acyl-carrier protein] reductase I: GAPWK_0171.
10) Pimeloyl-[acyl-carrier protein] methyl ester => Pimeloyl-[acyl-carrier protein]. Reaction R09725. No gene is listed for this step.

## Further reactions
- Dethiobiotin => Biotin. Dethiobiotin + Sulfur donor + 2 S-Adenosyl-L-methionine + 2 e- + 2 H+ <=> Biotin + 2 L-Methionine + 2 5'-Deoxyadenosine (R01078, EC 2.8.1.6). Catalysed by biotin synthase: GAPWK_2793.
- Biotin => Biotinyl-5'-AMP. ATP + Biotin <=> Diphosphate + Biotinyl-5'-AMP (R01074, EC 6.3.4.15). Catalysed by BirA family transcriptional regulator, biotin operon repressor / biotin---[acetyl-CoA-carboxylase] ligase: GAPWK_1874.
- Biotinyl-5'-AMP => Holo-[carboxylase]. Biotinyl-5'-AMP + Apo-[carboxylase] <=> AMP + Holo-[carboxylase] (R05145, EC 6.3.4.15). Catalysed by BirA family transcriptional regulator, biotin operon repressor / biotin---[acetyl-CoA-carboxylase] ligase: GAPWK_1874.

The pathway described above: Biotin metabolism - Gilliamella apicola
KEGG pathway gap00780
Class: Metabolism > Metabolism of cofactors and vitamins
